A KEGG organism pathway
Organism: Vibrio coralliilyticus RE98 (Prokaryotes > Bacteria > other Gammaproteobacteria > Vibrio)
Derived from the reference map by orthology, which does not show that the pathway is active here.

Reactions:
4-Cresol => 4-Hydroxybenzaldehyde. 4-Cresol + 4 Oxidized azurin + H2O <=> 4-Hydroxybenzaldehyde + 4 Reduced azurin + 4 H+ (R02675, EC 1.17.9.1). Catalysed by 4-cresol dehydrogenase (hydroxylating) flavoprotein subunit: IX92_07590.
2,4-Dimethylphenol => 4-Hydroxy-3-methylbenzaldehyde. 2,4-Dimethylphenol + 4 Oxidized azurin + H2O <=> 4-Hydroxy-3-methylbenzaldehyde + 4 Reduced azurin + 4 H+ (R11194, EC 1.17.9.1). Catalysed by 4-cresol dehydrogenase (hydroxylating) flavoprotein subunit: IX92_07590.

Name of this pathway: Toluene degradation - Vibrio coralliilyticus RE98
KEGG pathway vcy00623
Class: Metabolism > Xenobiotics biodegradation and metabolism
